Aminosugar metabolism in Acinetobacter guillouiae MSP4 18
Subsystem of AGORA2 Acinetobacter guillouiae MSP4 18, a genome-scale metabolic model of Acinetobacter guillouiae MSP4 18, version 2.01. It holds 6 reactions and 10 genes.

reaction | equation | compartment | EC | gene rule | PMID
AHEXASE3: Hexosaminidase | N,N-diacetylchitobiose + Water <-> 2 N-acetyl-D-glucosamine | cytosol | 3.2.1.52 | L291_RS06925 | -
GF6PTA: Glutamine-Fructose-6-Phosphate Transaminase | D-Fructose 6-phosphate + L-glutamine -> D-Glucosamine 6-phosphate + L-glutamate | cytosol | 2.6.1.16 | L291_RS02480 | -
UAGDP: UDP-N-Acetylglucosamine Diphosphorylase | N-Acetyl-D-glucosamine 1-phosphate + proton + UTP -> Diphosphate + UDP-N-acetyl-alpha-D-glucosamine(2-) | cytosol | 2.7.7.23 | L291_RS02485 and L291_RS02485 | -
UAG4E: UDP-N-Acetylglucosamine 4-Epimerase | UDP-N-acetyl-alpha-D-glucosamine(2-) <-> UDP-N-acetyl-D-galactosamine(2-) | cytosol | 5.1.3.7 | L291_RS14370 or L291_RS17125 or L291_RS15090 or L291_RS17155 or L291_RS17090 | -
UAGAAT: UDP-N-acetylglucosamine acyltransferase | (R)-3-Hydroxytetradecanoyl-[acyl-carrier protein] + UDP-N-acetyl-alpha-D-glucosamine(2-) <-> acyl carrier protein + UDP-3-O-(3-hydroxytetradecanoyl)-N-acetylglucosamine | cytosol | 2.3.1.129 | L291_RS07660 | -
UAGCVT_r: UDP-N-acetylglucosamine 1-carboxyvinyltransferase (EC 2.5.1.7) | Phosphoenolpyruvate + UDP-N-acetyl-alpha-D-glucosamine(2-) <-> hydrogenphosphate + UDP-N-acetyl-3-O-(1-carboxyvinyl)-D-glucosamine | cytosol | 2.5.1.7 | L291_RS12520 | -